# Vitamin B6 metabolism - Borreliella burgdorferi ZS7
KEGG pathway bbz00750
Organism: Borreliella burgdorferi ZS7 (Prokaryotes > Bacteria > Spirochaetota > Borreliella)
The steps and any description are KEGG's general ones. This genome's genes are matched to them by orthology.
Class: Metabolism > Metabolism of cofactors and vitamins

Reactions
* Pyridoxal => Pyridoxal phosphate. ATP + Pyridoxal <=> ADP + Pyridoxal phosphate (R00174, EC 2.7.1.35). Catalysed by pyridoxine kinase: BbuZS7_0796.
* Pyridoxine => Pyridoxine phosphate. ATP + Pyridoxine <=> ADP + Pyridoxine phosphate (R01909, EC 2.7.1.35). Catalysed by pyridoxine kinase: BbuZS7_0796.
* Pyridoxamine => Pyridoxamine phosphate. ATP + Pyridoxamine <=> ADP + Pyridoxamine phosphate (R02493, EC 2.7.1.35). Catalysed by pyridoxine kinase: BbuZS7_0796.
